7,8-dihydroneopterin triphosphate biosynthesis in Vibrio azureus NBRC 104587

Class: Cofactor biosynthesis. Proteins placed by automatic annotation (unreviewed entries).

Sub-pathway: 7,8-dihydroneopterin triphosphate from GTP
Step 1 of 1: GTP cyclohydrolase I (EC 3.5.4.16). Genes: folE (VAZ01S_077_00140, U3AW66)
  GTP + H2O = 7,8-dihydroneopterin 3'-triphosphate + formate + H(+) [RHEA:17473]
